Organism: Glycine max
Source: PlantRegMap (part 4 of 4)
Method: promoter scan with the factor's binding motif, no further support

Genes with the motif in their promoter, continued:
Glyma.02G207100 Glyma.09G204800 Glyma.10G292500 Glyma.05G061500 Glyma.15G164900 Glyma.13G119100 Glyma.02G246300 Glyma.03G173200 Glyma.13G320200 Glyma.13G330700 Glyma.13G366400 Glyma.05G172300 Glyma.09G180800 Glyma.08G113000 Glyma.08G136500 Glyma.10G251100 Glyma.09G251700 Glyma.19G263100 Glyma.07G016500 Glyma.02G080100 Glyma.19G078000 Glyma.08G366400 Glyma.14G224500 Glyma.10G198200 Glyma.03G258300
Glyma.13G323300 Glyma.11G212100 Glyma.03G049400 Glyma.14G061600 Glyma.14G062200 Glyma.04G087800 Glyma.19G247000 Glyma.08G091600 Glyma.08G233300 Glyma.13G237900 Glyma.15G112900 Glyma.11G005500 Glyma.03G175200 Glyma.10G146300 Glyma.12G045300 Glyma.09G225900 Glyma.18G101600 Glyma.05G129800 Glyma.13G186500 Glyma.15G221400 Glyma.12G116500 Glyma.18G089800 Glyma.03G066500 Glyma.09G141800 Glyma.14G202900
Glyma.06G276900 Glyma.05G143000 Glyma.13G293100 Glyma.17G172100 Glyma.05G174400 Glyma.16G042500 Glyma.08G000700 Glyma.13G139700 Glyma.09G054300 Glyma.07G029400 Glyma.07G100700 Glyma.06G160800 Glyma.15G086700 Glyma.20G178000 Glyma.09G096400 Glyma.19G228300 Glyma.08G331600 Glyma.02G045100 Glyma.03G117100 Glyma.01G210600 Glyma.03G254600 Glyma.08G193300 Glyma.19G018100 Glyma.06G076500 Glyma.07G180300
Glyma.01G092700 Glyma.19G099500 Glyma.10G139100 Glyma.11G114400 Glyma.18G074600 Glyma.06G208400 Glyma.06G105800 Glyma.16G092600 Glyma.06G012300 Glyma.13G282300 Glyma.01G153300 Glyma.09G192100 Glyma.12G118100 Glyma.01G149900 Glyma.01G103200 Glyma.20G221000 Glyma.13G317400 Glyma.13G098800 Glyma.15G111200 Glyma.03G203300 Glyma.17G252400 Glyma.13G186300 Glyma.16G090800 Glyma.01G191800 Glyma.08G356400
Glyma.19G077800 Glyma.01G150500 Glyma.03G070300 Glyma.09G277300 Glyma.13G297100 Glyma.03G114100 Glyma.04G108800 Glyma.10G012900 Glyma.09G274500 Glyma.15G153300 Glyma.07G174600 Glyma.01G116600 Glyma.15G186700 Glyma.13G241800 Glyma.02G192600 Glyma.06G113100 Glyma.05G157500 Glyma.02G116900 Glyma.06G145700 Glyma.05G123500 Glyma.17G087100 Glyma.14G195000 Glyma.12G118500 Glyma.05G246700 Glyma.04G216000
Glyma.19G237700 Glyma.11G180100 Glyma.11G193700 Glyma.13G124500 Glyma.02G188700 Glyma.06G205800 Glyma.09G150300 Glyma.09G079100 Glyma.20G121200 Glyma.12G015500 Glyma.14G096100 Glyma.02G298900 Glyma.17G160600 Glyma.18G140000 Glyma.19G202500 Glyma.01G059500 Glyma.09G137500 Glyma.08G354400 Glyma.11G082300 Glyma.19G173700 Glyma.14G199300 Glyma.16G138300 Glyma.06G288600 Glyma.08G249700 Glyma.18G050500
Glyma.U028300 Glyma.13G323500 Glyma.13G226300 Glyma.11G093400 Glyma.14G156100 Glyma.04G075100 Glyma.20G138200 Glyma.06G159100 Glyma.01G106900 Glyma.10G174500 Glyma.19G189500 Glyma.14G218100 Glyma.07G107100 Glyma.08G344600 Glyma.18G160800 Glyma.08G242500 Glyma.06G055100 Glyma.06G305100 Glyma.19G248400 Glyma.20G225000 Glyma.07G045900 Glyma.06G028000 Glyma.11G155400 Glyma.01G034900 Glyma.15G158300
Glyma.06G088600 Glyma.16G146600 Glyma.19G106200 Glyma.04G194100 Glyma.05G167400 Glyma.18G167700 Glyma.14G047400 Glyma.16G109500 Glyma.12G168000 Glyma.18G216100 Glyma.12G163600 Glyma.19G236900 Glyma.12G065000 Glyma.13G056200 Glyma.20G077300 Glyma.17G233600 Glyma.14G191500 Glyma.14G046600 Glyma.19G202900 Glyma.10G030700 Glyma.18G069600 Glyma.13G219900 Glyma.11G096000 Glyma.03G240000 Glyma.10G045300
Glyma.14G161000 Glyma.13G148900 Glyma.06G180000 Glyma.08G220700 Glyma.14G125900 Glyma.12G089900 Glyma.01G230400 Glyma.01G044400 Glyma.07G118200 Glyma.16G074600 Glyma.U038400 Glyma.20G172900 Glyma.16G110600 Glyma.07G238000 Glyma.13G256400 Glyma.19G105800 Glyma.12G207600 Glyma.17G255000 Glyma.14G133900 Glyma.08G074000 Glyma.11G083300 Glyma.01G161200 Glyma.16G218500 Glyma.01G064800 Glyma.09G015400
Glyma.10G278300 Glyma.01G054100 Glyma.02G187600 Glyma.04G204600 Glyma.13G117300 Glyma.09G196700 Glyma.08G293300 Glyma.04G101100 Glyma.03G008500 Glyma.02G191400 Glyma.06G289900 Glyma.13G312400 Glyma.16G000900 Glyma.10G217200 Glyma.08G353700 Glyma.06G140600 Glyma.02G044100 Glyma.18G162500 Glyma.12G184000 Glyma.04G245200 Glyma.15G191500 Glyma.15G019900 Glyma.14G152200 Glyma.03G013200 Glyma.15G223600
Glyma.02G090300 Glyma.20G249500 Glyma.17G151300 Glyma.03G019700 Glyma.02G053300 Glyma.02G061000 Glyma.18G297000 Glyma.13G216900 Glyma.U004500 Glyma.02G017100 Glyma.14G058200 Glyma.14G076000 Glyma.19G078900 Glyma.08G245600 Glyma.15G238100 Glyma.18G124400 Glyma.05G181900 Glyma.09G021600 Glyma.18G165000 Glyma.09G238500 Glyma.09G042100 Glyma.17G261400 Glyma.12G094600 Glyma.11G046100 Glyma.08G325100
Glyma.02G179400 Glyma.02G151600 Glyma.03G108300 Glyma.12G043600 Glyma.18G035600 Glyma.13G049000 Glyma.20G189000 Glyma.04G108300 Glyma.04G215400 Glyma.09G226400 Glyma.09G243100 Glyma.08G112300 Glyma.15G197800 Glyma.06G111100 Glyma.18G116000 Glyma.01G061000 Glyma.15G004300 Glyma.11G204500 Glyma.13G174000 Glyma.09G246600 Glyma.U011400 Glyma.10G068000 Glyma.07G241500 Glyma.16G140000 Glyma.02G046200
Glyma.17G002400 Glyma.04G215200 Glyma.12G203500 Glyma.08G000400 Glyma.13G257100 Glyma.10G254400 Glyma.18G030000 Glyma.05G015600 Glyma.07G072700 Glyma.03G029200 Glyma.11G136900 Glyma.20G091700 Glyma.15G088600 Glyma.08G046900 Glyma.03G123500 Glyma.01G200700 Glyma.08G328700 Glyma.13G355600 Glyma.11G007200 Glyma.18G126300 Glyma.10G148700 Glyma.03G061800 Glyma.13G171600 Glyma.06G304800 Glyma.11G059200
Glyma.17G091800 Glyma.06G023400 Glyma.08G094400 Glyma.10G189000 Glyma.07G198800 Glyma.14G045300 Glyma.13G286000 Glyma.11G018900 Glyma.04G058300 Glyma.04G256100 Glyma.02G031100 Glyma.10G251300 Glyma.14G154400 Glyma.16G003500 Glyma.05G099400 Glyma.04G023500 Glyma.10G090600 Glyma.16G042900 Glyma.06G201400 Glyma.13G095800 Glyma.15G264000 Glyma.02G024400 Glyma.19G019400 Glyma.02G204300 Glyma.19G163100
Glyma.07G232400 Glyma.19G137600 Glyma.07G129600 Glyma.20G210300 Glyma.18G067900 Glyma.19G124900 Glyma.05G065200 Glyma.06G151100 Glyma.02G290300 Glyma.18G035900 Glyma.16G192000 Glyma.08G022100 Glyma.02G311900 Glyma.02G142500 Glyma.09G122500 Glyma.17G056200 Glyma.19G153300 Glyma.08G022400 Glyma.19G135900 Glyma.18G119000 Glyma.12G093400 Glyma.13G359300 Glyma.01G046700 Glyma.07G013200 Glyma.09G119200
Glyma.11G180000 Glyma.06G183800 Glyma.04G094900 Glyma.08G160000 Glyma.12G130000 Glyma.02G286500 Glyma.10G001000 Glyma.17G205800 Glyma.10G123900 Glyma.09G265000 Glyma.02G306000 Glyma.06G165700 Glyma.03G111200 Glyma.18G113800 Glyma.13G289300 Glyma.07G203000 Glyma.08G029700 Glyma.18G148000 Glyma.01G013600 Glyma.10G011400 Glyma.12G053600 Glyma.03G250500 Glyma.18G014200 Glyma.08G173400 Glyma.02G249200
Glyma.02G015100 Glyma.10G215100 Glyma.08G014100 Glyma.12G240000 Glyma.09G189300 Glyma.12G087000 Glyma.03G030900 Glyma.12G062300 Glyma.15G198000 Glyma.10G177600 Glyma.19G182600 Glyma.06G207300 Glyma.03G111800 Glyma.12G006900 Glyma.02G047600 Glyma.10G274200 Glyma.02G025400 Glyma.13G177200 Glyma.13G268600 Glyma.20G167000 Glyma.08G291200 Glyma.09G153000 Glyma.08G256100 Glyma.13G157300 Glyma.08G311500
Glyma.07G258500 Glyma.08G125500 Glyma.19G194900 Glyma.10G075900 Glyma.06G059600 Glyma.11G141500 Glyma.06G110800 Glyma.15G273800 Glyma.14G035700 Glyma.11G119200 Glyma.09G273900 Glyma.04G035000 Glyma.16G094400 Glyma.04G133400 Glyma.08G254500 Glyma.16G037100 Glyma.06G119100 Glyma.04G247000 Glyma.20G001200 Glyma.01G104900 Glyma.09G145200 Glyma.07G270600 Glyma.16G008600 Glyma.11G010400 Glyma.10G006300
Glyma.02G296900 Glyma.06G297900 Glyma.16G189800 Glyma.04G196100 Glyma.15G138500 Glyma.13G128700 Glyma.04G012400 Glyma.14G069200 Glyma.14G182400 Glyma.10G259000 Glyma.02G125400 Glyma.19G243800 Glyma.13G044900 Glyma.06G230600 Glyma.04G255100 Glyma.11G035100 Glyma.08G082200 Glyma.17G022500 Glyma.06G129500 Glyma.12G152900 Glyma.19G161300 Glyma.17G058400 Glyma.19G211300 Glyma.11G021700 Glyma.19G143000
Glyma.10G243900 Glyma.01G005600 Glyma.01G198700 Glyma.16G122200 Glyma.11G060200 Glyma.09G020300 Glyma.06G221100 Glyma.11G248200 Glyma.13G032200 Glyma.13G179600 Glyma.01G222600 Glyma.20G182800 Glyma.09G277400 Glyma.04G096100 Glyma.04G221400 Glyma.03G131000 Glyma.19G254900 Glyma.09G256900 Glyma.11G027300 Glyma.17G235700 Glyma.09G112300 Glyma.13G157900 Glyma.05G061200 Glyma.11G149900 Glyma.16G019100
Glyma.16G095200 Glyma.16G078400 Glyma.10G142400 Glyma.07G203100 Glyma.10G156700 Glyma.05G245700 Glyma.02G177200 Glyma.06G119400 Glyma.15G053900 Glyma.08G166500 Glyma.15G202200 Glyma.20G023400 Glyma.13G118900 Glyma.08G127200 Glyma.06G097700 Glyma.01G156500 Glyma.14G099700 Glyma.02G287000 Glyma.06G321100 Glyma.18G236500 Glyma.12G235000 Glyma.05G052000 Glyma.06G306500 Glyma.15G143800 Glyma.14G197500
Glyma.02G137100 Glyma.16G181100 Glyma.15G065100 Glyma.12G161200 Glyma.09G247600 Glyma.02G084100 Glyma.14G030700 Glyma.14G099400 Glyma.19G088400 Glyma.08G016000 Glyma.12G163800 Glyma.11G110400 Glyma.06G313200 Glyma.14G194800 Glyma.17G056100 Glyma.18G234100 Glyma.13G128800 Glyma.13G093800 Glyma.15G006500 Glyma.12G224100 Glyma.10G038100 Glyma.07G225800 Glyma.11G105400 Glyma.10G275800 Glyma.16G035100
Glyma.17G143300 Glyma.13G201500 Glyma.03G135000 Glyma.09G152200 Glyma.06G133800 Glyma.06G265700 Glyma.18G035500 Glyma.04G033500 Glyma.09G200600 Glyma.17G160200 Glyma.06G149000 Glyma.04G192500 Glyma.03G077800 Glyma.02G029100 Glyma.14G093900 Glyma.11G020300 Glyma.06G141800 Glyma.05G158900 Glyma.20G075200 Glyma.02G170900 Glyma.18G260500 Glyma.17G060400 Glyma.01G106800 Glyma.03G251500 Glyma.02G245600
Glyma.06G133400 Glyma.02G179600 Glyma.09G073600 Glyma.01G205500 Glyma.05G002000 Glyma.12G138100 Glyma.14G181200 Glyma.10G188200 Glyma.08G062000 Glyma.11G018400 Glyma.09G021300 Glyma.11G023200 Glyma.08G066300 Glyma.12G118900 Glyma.18G148700 Glyma.09G055800 Glyma.01G077400 Glyma.05G158800 Glyma.08G186300 Glyma.20G129100 Glyma.17G011100 Glyma.19G182800 Glyma.10G088200 Glyma.12G134600 Glyma.01G000900
Glyma.06G152500 Glyma.09G033000 Glyma.03G188000 Glyma.08G228200 Glyma.13G032500 Glyma.05G079500 Glyma.14G199900 Glyma.03G010700 Glyma.02G112700 Glyma.02G241900 Glyma.16G167100 Glyma.20G171200 Glyma.11G161300 Glyma.01G213600 Glyma.13G293600 Glyma.12G224200 Glyma.02G081000 Glyma.03G233400 Glyma.01G160600 Glyma.06G093600 Glyma.17G128600 Glyma.06G137000 Glyma.20G244800 Glyma.11G244500 Glyma.02G309200
Glyma.01G178000 Glyma.12G064500 Glyma.10G231800 Glyma.08G264700 Glyma.10G100400 Glyma.06G076100 Glyma.03G004500 Glyma.06G311900 Glyma.18G122900 Glyma.03G013500 Glyma.01G124100 Glyma.18G121200 Glyma.01G121200 Glyma.16G147200 Glyma.09G070300 Glyma.12G142600 Glyma.04G190900 Glyma.20G244500 Glyma.03G059800 Glyma.11G026400 Glyma.11G155200 Glyma.09G245500 Glyma.15G161900 Glyma.19G115100 Glyma.07G253500
Glyma.01G204100 Glyma.15G218400 Glyma.19G237200 Glyma.02G308200 Glyma.02G289500 Glyma.09G063000 Glyma.01G163600 Glyma.04G247400 Glyma.15G199800 Glyma.15G250100 Glyma.15G214400 Glyma.16G105300 Glyma.20G205500 Glyma.08G289100 Glyma.08G167300 Glyma.04G025700 Glyma.06G220500 Glyma.20G120400 Glyma.U023100 Glyma.19G049800 Glyma.16G208700 Glyma.01G021200 Glyma.19G009900 Glyma.17G033600 Glyma.02G108100
Glyma.02G247700 Glyma.19G261200 Glyma.07G260500 Glyma.10G042200 Glyma.13G275500 Glyma.09G279100 Glyma.13G284200 Glyma.15G011700 Glyma.10G208400 Glyma.09G027600 Glyma.13G298000 Glyma.08G002800 Glyma.20G076200 Glyma.17G142100 Glyma.12G046800 Glyma.14G029800 Glyma.12G047400 Glyma.07G262300 Glyma.04G054500 Glyma.03G033300 Glyma.04G122000 Glyma.11G110800 Glyma.01G062500 Glyma.03G118300 Glyma.18G071000
Glyma.U018100 Glyma.15G248500 Glyma.11G014600 Glyma.19G121900 Glyma.07G008800 Glyma.20G205100 Glyma.10G203600 Glyma.08G075000 Glyma.12G157500 Glyma.20G216400 Glyma.15G177000 Glyma.02G226900 Glyma.06G203300 Glyma.09G224300 Glyma.02G052800 Glyma.07G132000 Glyma.11G176900 Glyma.08G287300 Glyma.14G082900 Glyma.13G026700 Glyma.10G065200 Glyma.13G112600 Glyma.13G091200 Glyma.01G078100 Glyma.08G327600
Glyma.02G269900 Glyma.16G087200 Glyma.15G125500 Glyma.07G071300 Glyma.13G147300 Glyma.11G234700 Glyma.09G199300 Glyma.11G245200 Glyma.17G208100 Glyma.12G082500 Glyma.04G234500 Glyma.11G161400 Glyma.09G284200 Glyma.11G112300 Glyma.15G237800 Glyma.15G080500 Glyma.08G275000 Glyma.02G053500 Glyma.14G004600 Glyma.15G095600 Glyma.17G127200 Glyma.04G075300 Glyma.04G043300 Glyma.09G281600 Glyma.10G083600
Glyma.20G198500 Glyma.19G176800 Glyma.03G264800 Glyma.13G139500 Glyma.06G178800 Glyma.18G167300 Glyma.19G120900 Glyma.05G142000 Glyma.07G023800 Glyma.10G143400 Glyma.08G246700 Glyma.02G056800 Glyma.18G041200 Glyma.05G081700 Glyma.20G207200 Glyma.04G241300 Glyma.13G125200 Glyma.14G111500 Glyma.18G168800 Glyma.11G200900 Glyma.08G324700 Glyma.10G033400 Glyma.08G106900 Glyma.10G050800 Glyma.13G240900
Glyma.18G251800 Glyma.14G159900 Glyma.07G019300 Glyma.03G105500 Glyma.19G155200 Glyma.06G321200 Glyma.10G256200 Glyma.03G210500 Glyma.07G242300 Glyma.U015300 Glyma.15G139300 Glyma.04G174600 Glyma.04G103000 Glyma.05G059500 Glyma.15G191600 Glyma.06G311200 Glyma.19G172100 Glyma.17G209700 Glyma.01G185500 Glyma.03G218200 Glyma.13G115900 Glyma.11G127500 Glyma.17G073500 Glyma.13G054700 Glyma.07G133100
Glyma.18G152300 Glyma.07G017700 Glyma.03G216900 Glyma.20G084400 Glyma.05G070100 Glyma.15G072300 Glyma.16G164200 Glyma.15G196300 Glyma.06G270600 Glyma.07G138300 Glyma.13G125700 Glyma.18G016400 Glyma.15G202500 Glyma.17G134200 Glyma.02G234400 Glyma.18G005700 Glyma.04G185400 Glyma.10G003800 Glyma.08G316900 Glyma.10G009500 Glyma.10G295400 Glyma.12G233200 Glyma.10G088900 Glyma.12G229000 Glyma.09G114800
Glyma.18G074700 Glyma.16G018200 Glyma.03G028500 Glyma.18G185200 Glyma.19G025500 Glyma.08G160200 Glyma.05G001300 Glyma.05G245400 Glyma.19G109400 Glyma.08G307700 Glyma.17G258300 Glyma.13G228700 Glyma.18G248100 Glyma.01G165100 Glyma.05G075400 Glyma.20G071200 Glyma.19G011300 Glyma.13G258700 Glyma.04G122200 Glyma.17G234500 Glyma.06G261400 Glyma.17G002800 Glyma.01G143900 Glyma.15G097300 Glyma.20G115900
Glyma.09G206700 Glyma.04G116100 Glyma.16G157400 Glyma.13G233800 Glyma.20G042800 Glyma.19G207200 Glyma.05G093900 Glyma.03G036900 Glyma.16G195200 Glyma.18G132500 Glyma.05G049600 Glyma.05G244000 Glyma.02G054100 Glyma.04G192400 Glyma.13G241300 Glyma.19G002800 Glyma.08G222000 Glyma.06G013800 Glyma.03G072800 Glyma.05G095200 Glyma.17G020900 Glyma.11G191700 Glyma.04G104400 Glyma.15G163600 Glyma.15G194600
Glyma.02G296600 Glyma.12G191900 Glyma.06G255100 Glyma.19G118900 Glyma.10G094600 Glyma.02G002900 Glyma.U022100 Glyma.02G141300 Glyma.04G180600 Glyma.10G014000 Glyma.14G146700 Glyma.15G166500 Glyma.03G047900 Glyma.16G092400 Glyma.20G121100 Glyma.16G040600 Glyma.19G111400 Glyma.11G057300 Glyma.04G162400 Glyma.03G070600 Glyma.19G016200 Glyma.13G264700 Glyma.06G213100 Glyma.08G137100 Glyma.02G133400
Glyma.U033200 Glyma.08G091500 Glyma.16G088100 Glyma.05G010000 Glyma.18G240100 Glyma.02G155500 Glyma.15G182000 Glyma.12G094500 Glyma.18G273000 Glyma.05G150900 Glyma.16G026400 Glyma.07G122900 Glyma.17G015500 Glyma.13G372100 Glyma.13G334700 Glyma.13G109400 Glyma.07G165700 Glyma.16G017000 Glyma.10G089600 Glyma.07G058700 Glyma.06G321900 Glyma.17G154600 Glyma.17G199200 Glyma.12G164300 Glyma.05G022200
Glyma.09G014200 Glyma.03G004200 Glyma.13G060500 Glyma.07G017300 Glyma.02G240100 Glyma.05G035000 Glyma.14G101800 Glyma.05G233500 Glyma.10G250500 Glyma.20G212400 Glyma.18G024400 Glyma.18G053400 Glyma.09G117300 Glyma.17G114000 Glyma.16G013600 Glyma.16G090900 Glyma.19G249800 Glyma.03G050500 Glyma.02G208800 Glyma.04G080900 Glyma.09G250700 Glyma.04G084900 Glyma.05G038400 Glyma.05G225700 Glyma.10G204200
Glyma.15G062700 Glyma.20G206300 Glyma.14G185800 Glyma.11G004300 Glyma.12G161100 Glyma.03G200100 Glyma.18G110900 Glyma.03G014200 Glyma.02G198000 Glyma.09G203300 Glyma.09G034000 Glyma.05G025500 Glyma.03G072300 Glyma.11G007500 Glyma.14G158000 Glyma.U042100 Glyma.14G084900 Glyma.01G119300 Glyma.04G164800 Glyma.07G229200 Glyma.08G101300 Glyma.19G079400 Glyma.18G107100 Glyma.13G347200 Glyma.11G184800
Glyma.18G189600 Glyma.17G202600 Glyma.01G222700 Glyma.18G137900 Glyma.09G020100 Glyma.10G242100 Glyma.03G056900 Glyma.01G044800 Glyma.07G188400 Glyma.11G219500 Glyma.13G162000 Glyma.06G162700 Glyma.09G162700 Glyma.10G242600 Glyma.10G131900 Glyma.15G000900 Glyma.10G170800 Glyma.17G262300 Glyma.19G001300 Glyma.02G306700 Glyma.04G066400 Glyma.03G049500 Glyma.13G103400 Glyma.18G081500 Glyma.15G266900
Glyma.03G248900 Glyma.18G140600 Glyma.13G227600 Glyma.10G225200 Glyma.06G075000 Glyma.08G156500 Glyma.18G111600 Glyma.03G063400 Glyma.04G111400 Glyma.11G167900 Glyma.01G012900 Glyma.05G211200 Glyma.01G123000 Glyma.07G015900 Glyma.16G057300 Glyma.11G039100 Glyma.08G319600 Glyma.02G099000 Glyma.17G203800 Glyma.11G137000 Glyma.20G183700 Glyma.01G238400 Glyma.20G024800 Glyma.09G156600 Glyma.06G147900
Glyma.13G025700 Glyma.08G320700 Glyma.05G200800 Glyma.10G215500 Glyma.17G095300 Glyma.04G100800 Glyma.20G108500 Glyma.10G215700 Glyma.01G207800 Glyma.11G086500 Glyma.15G254400 Glyma.17G231500 Glyma.18G104500 Glyma.12G230700 Glyma.13G228000 Glyma.17G036300 Glyma.19G252300 Glyma.09G093400 Glyma.09G033800 Glyma.06G028700 Glyma.18G248600 Glyma.15G143000 Glyma.08G365700 Glyma.04G055500 Glyma.13G323000
Glyma.18G228500 Glyma.14G101900 Glyma.08G143900 Glyma.12G128700 Glyma.05G127500 Glyma.13G247400 Glyma.17G113300 Glyma.17G081200 Glyma.15G220500 Glyma.09G226500 Glyma.15G246200 Glyma.19G261300 Glyma.06G177200 Glyma.04G203800 Glyma.15G046200 Glyma.13G319900 Glyma.02G057300 Glyma.09G082300 Glyma.06G209000 Glyma.10G203200 Glyma.13G192700 Glyma.06G209300 Glyma.16G200500 Glyma.08G342400 Glyma.02G073200
Glyma.01G241600 Glyma.12G188100 Glyma.18G026800 Glyma.08G308200 Glyma.02G101900 Glyma.08G223400 Glyma.16G200900 Glyma.16G100300 Glyma.19G243100 Glyma.05G083200 Glyma.11G123800 Glyma.17G025500 Glyma.12G227300 Glyma.02G285200 Glyma.05G067500 Glyma.05G227100 Glyma.19G003900 Glyma.09G084500 Glyma.13G061500 Glyma.20G239800 Glyma.17G068500 Glyma.20G165400 Glyma.13G039000 Glyma.11G037900 Glyma.18G161100
Glyma.14G085100 Glyma.18G197200 Glyma.05G122100 Glyma.20G219100 Glyma.12G209600 Glyma.08G193800 Glyma.03G042800 Glyma.02G055600 Glyma.04G239500 Glyma.04G178000 Glyma.06G049300 Glyma.06G060400 Glyma.15G125100 Glyma.09G229400 Glyma.08G093500 Glyma.01G074200 Glyma.11G127800 Glyma.17G248700 Glyma.08G226900 Glyma.08G283300 Glyma.12G165100 Glyma.07G210500 Glyma.09G199000 Glyma.07G232300 Glyma.05G004500
Glyma.01G042700 Glyma.08G119700 Glyma.12G178300 Glyma.08G315400 Glyma.10G037900 Glyma.06G272100 Glyma.07G155400 Glyma.15G173300 Glyma.15G127700 Glyma.19G014000 Glyma.07G214400 Glyma.07G100900 Glyma.09G039800 Glyma.07G224700 Glyma.16G059600 Glyma.02G169200 Glyma.13G216300 Glyma.04G086800 Glyma.07G085800 Glyma.20G099800 Glyma.13G037600 Glyma.19G149500 Glyma.03G017400 Glyma.06G323600 Glyma.05G187700
Glyma.08G296300 Glyma.18G268800 Glyma.14G145500 Glyma.06G217500 Glyma.16G086400 Glyma.13G113200 Glyma.06G031800 Glyma.01G121000 Glyma.13G297300 Glyma.03G016400 Glyma.08G355200 Glyma.05G032000 Glyma.06G036000 Glyma.14G138500 Glyma.07G252900 Glyma.18G119900 Glyma.17G015400 Glyma.03G253900 Glyma.17G057700 Glyma.06G148400 Glyma.08G103100 Glyma.15G221600 Glyma.07G179400 Glyma.02G083600 Glyma.20G129400
Glyma.18G248400 Glyma.11G141600 Glyma.19G035200 Glyma.16G191700 Glyma.03G250900 Glyma.14G141700 Glyma.11G024000 Glyma.06G108000 Glyma.16G056700 Glyma.19G247800 Glyma.17G045600 Glyma.16G163800 Glyma.03G023000 Glyma.19G228000 Glyma.04G139800 Glyma.01G195700 Glyma.01G078300 Glyma.06G060100 Glyma.11G147600 Glyma.04G157600 Glyma.17G148500 Glyma.05G096200 Glyma.14G078000 Glyma.01G229100 Glyma.08G137900
Glyma.17G069500 Glyma.07G183500 Glyma.06G202000 Glyma.06G027800 Glyma.04G236900 Glyma.03G154400 Glyma.20G110900 Glyma.12G223600 Glyma.07G003000 Glyma.08G088400 Glyma.17G225300 Glyma.06G094700 Glyma.03G022100 Glyma.12G168400 Glyma.05G059100 Glyma.11G184000 Glyma.15G161500 Glyma.12G228600 Glyma.09G126900 Glyma.13G140400 Glyma.20G021200 Glyma.17G079000 Glyma.10G062900 Glyma.14G012400 Glyma.15G263900
Glyma.08G158500 Glyma.03G018300 Glyma.07G238300 Glyma.12G052200 Glyma.13G047300 Glyma.07G247700 Glyma.17G207600 Glyma.12G187700 Glyma.12G064800 Glyma.20G039900 Glyma.12G186000 Glyma.02G198300 Glyma.06G115500 Glyma.19G016600 Glyma.20G132100 Glyma.09G129200 Glyma.02G016000 Glyma.12G139600 Glyma.18G133500 Glyma.14G117400 Glyma.04G242200 Glyma.05G189100 Glyma.05G040400 Glyma.07G235800 Glyma.13G187700
Glyma.07G199200 Glyma.20G118300 Glyma.17G063500 Glyma.15G070700 Glyma.14G062800 Glyma.17G218300 Glyma.19G023800 Glyma.01G203900 Glyma.09G038300 Glyma.15G169700 Glyma.08G311100 Glyma.11G054600 Glyma.08G335900 Glyma.03G177200 Glyma.02G135300 Glyma.01G128700 Glyma.05G209000 Glyma.06G038200 Glyma.15G272200 Glyma.05G021600 Glyma.04G121200 Glyma.18G085600 Glyma.13G174100 Glyma.07G205600 Glyma.03G182800
Glyma.01G048500 Glyma.01G032100 Glyma.04G090000 Glyma.19G090100 Glyma.14G080600 Glyma.20G006100 Glyma.17G088300 Glyma.07G027600 Glyma.20G222800 Glyma.06G308400 Glyma.06G099600 Glyma.01G207300 Glyma.10G066700 Glyma.08G036000 Glyma.02G169000 Glyma.02G257200 Glyma.11G227700 Glyma.01G186200 Glyma.18G176300 Glyma.06G078200 Glyma.02G110000 Glyma.12G102100 Glyma.06G225200 Glyma.19G162000 Glyma.13G344200
Glyma.08G055800 Glyma.02G172800 Glyma.12G222900 Glyma.12G115000 Glyma.08G066700 Glyma.05G037000 Glyma.13G187200 Glyma.06G009900 Glyma.16G094800 Glyma.03G257300 Glyma.13G228900 Glyma.10G130000 Glyma.15G256800 Glyma.20G007400 Glyma.15G218500 Glyma.04G113200 Glyma.20G212600 Glyma.02G157700 Glyma.16G211500 Glyma.04G060000 Glyma.10G237400 Glyma.14G074700 Glyma.08G142900 Glyma.19G203800 Glyma.01G214400
Glyma.09G155400 Glyma.06G243100 Glyma.13G123300 Glyma.19G186600 Glyma.02G207400 Glyma.08G002200 Glyma.01G189600 Glyma.20G022600 Glyma.18G295600 Glyma.17G084500 Glyma.17G208300 Glyma.08G127100 Glyma.15G263300 Glyma.10G070700 Glyma.02G236200 Glyma.01G086000 Glyma.09G002200 Glyma.08G309200 Glyma.10G285900 Glyma.04G177000 Glyma.13G220900 Glyma.01G235400 Glyma.03G049700 Glyma.09G139900 Glyma.08G008700
Glyma.01G230300 Glyma.06G053200 Glyma.06G240200 Glyma.01G244500 Glyma.08G244000 Glyma.03G236200 Glyma.11G004600 Glyma.09G283300 Glyma.17G262500 Glyma.05G207100 Glyma.08G093900 Glyma.04G177500 Glyma.10G202300 Glyma.06G027300 Glyma.20G189300 Glyma.18G123000 Glyma.08G002300 Glyma.13G239500 Glyma.02G049100 Glyma.15G198300 Glyma.03G164200 Glyma.08G260000 Glyma.19G254200 Glyma.04G224700 Glyma.11G112100
Glyma.09G270500 Glyma.11G097600 Glyma.05G220800 Glyma.16G203800 Glyma.14G007000 Glyma.08G340800 Glyma.15G195400 Glyma.06G072900 Glyma.10G257000 Glyma.08G206700 Glyma.03G078500 Glyma.09G200300 Glyma.20G030100 Glyma.05G026900 Glyma.05G229900 Glyma.02G088900 Glyma.01G187800 Glyma.14G086900 Glyma.15G102900 Glyma.09G134400 Glyma.16G191000 Glyma.10G180700 Glyma.19G081700 Glyma.09G239300 Glyma.12G241700
Glyma.03G175900 Glyma.04G111300 Glyma.10G006900 Glyma.19G118500 Glyma.06G104200 Glyma.05G197200 Glyma.01G098100 Glyma.10G180300 Glyma.08G242200 Glyma.18G297300 Glyma.13G054600 Glyma.02G095000 Glyma.15G046800 Glyma.11G056800 Glyma.10G157700 Glyma.02G048900 Glyma.17G211200 Glyma.13G036500 Glyma.10G271000 Glyma.14G197900 Glyma.18G295900 Glyma.06G230300 Glyma.10G175900 Glyma.19G169600 Glyma.12G165700
Glyma.12G066900 Glyma.11G149200 Glyma.15G164500 Glyma.U029600 Glyma.10G240300 Glyma.09G027000 Glyma.07G038500 Glyma.14G178100 Glyma.15G192600 Glyma.13G360900 Glyma.03G034800 Glyma.14G222900 Glyma.06G200700 Glyma.17G141800 Glyma.05G087800 Glyma.12G053100 Glyma.06G265800 Glyma.17G114400 Glyma.05G245100 Glyma.04G016400 Glyma.17G233200 Glyma.18G224500 Glyma.10G244400 Glyma.03G046200 Glyma.08G086800
Glyma.01G228900 Glyma.03G003600 Glyma.04G094300 Glyma.11G244700 Glyma.13G262500 Glyma.19G186000 Glyma.19G195800 Glyma.12G175400 Glyma.05G207300 Glyma.01G124900 Glyma.20G238800 Glyma.13G211500 Glyma.10G071700 Glyma.18G208700 Glyma.18G218400 Glyma.12G227900 Glyma.18G112000 Glyma.09G120200 Glyma.13G032600 Glyma.17G161100 Glyma.06G191900 Glyma.12G238500 Glyma.13G257000 Glyma.15G168100 Glyma.05G130500
Glyma.04G226400 Glyma.07G076100 Glyma.15G267100 Glyma.07G173700 Glyma.17G146500 Glyma.01G173000 Glyma.12G201000 Glyma.06G050000 Glyma.14G011000 Glyma.18G285200 Glyma.06G023600 Glyma.19G146200 Glyma.03G018200 Glyma.06G286900 Glyma.07G001300 Glyma.04G016300 Glyma.01G118700 Glyma.11G133200 Glyma.09G197500 Glyma.16G141300 Glyma.14G064400 Glyma.09G152300 Glyma.02G062400 Glyma.06G230400 Glyma.16G034200
Glyma.13G289900 Glyma.09G020400 Glyma.06G111600 Glyma.10G081400 Glyma.05G070500 Glyma.17G039200 Glyma.08G321700 Glyma.11G003900 Glyma.15G259200 Glyma.18G145300 Glyma.15G197100 Glyma.06G163800 Glyma.11G201100 Glyma.09G212500 Glyma.12G027600 Glyma.02G172100 Glyma.12G053500 Glyma.19G199600 Glyma.08G080700 Glyma.13G295500 Glyma.06G060300 Glyma.17G198800 Glyma.U015900 Glyma.02G101500 Glyma.08G119000
Glyma.18G024700 Glyma.13G120000 Glyma.07G120600 Glyma.15G078000 Glyma.01G199900 Glyma.03G063700 Glyma.18G123100 Glyma.16G148000 Glyma.03G033700 Glyma.08G172100 Glyma.08G122700 Glyma.15G144000 Glyma.08G118600 Glyma.16G046000 Glyma.15G004800 Glyma.18G173200 Glyma.02G118500 Glyma.08G030800 Glyma.11G210200 Glyma.16G064600 Glyma.04G149900 Glyma.06G237900 Glyma.02G007600 Glyma.12G194100 Glyma.04G193600
Glyma.15G182700 Glyma.14G064300 Glyma.14G167100 Glyma.03G254100 Glyma.08G042800 Glyma.13G275000 Glyma.03G150300 Glyma.09G131700 Glyma.10G162400 Glyma.17G119400 Glyma.16G212800 Glyma.04G211500 Glyma.03G255100 Glyma.02G270900 Glyma.10G111800 Glyma.15G204600 Glyma.13G155400 Glyma.09G244800 Glyma.13G289600 Glyma.19G152000 Glyma.04G062700 Glyma.19G182700 Glyma.13G296000 Glyma.07G247300 Glyma.15G169400
Glyma.07G060800 Glyma.08G062900 Glyma.08G213400 Glyma.07G211000 Glyma.18G123800 Glyma.18G048900 Glyma.03G231600 Glyma.17G106000 Glyma.14G000700 Glyma.05G096600 Glyma.14G118400 Glyma.U030100 Glyma.18G162400 Glyma.20G005900 Glyma.03G017600 Glyma.12G012900 Glyma.02G249800 Glyma.18G104000 Glyma.02G201800 Glyma.12G237000 Glyma.11G137600 Glyma.13G088300 Glyma.15G030600 Glyma.20G077000 Glyma.10G255100
Glyma.19G186300 Glyma.19G252700 Glyma.04G103300 Glyma.04G181900 Glyma.12G165200 Glyma.13G216400 Glyma.06G236100 Glyma.02G152300 Glyma.11G002500 Glyma.10G064500 Glyma.U016000 Glyma.13G238100 Glyma.11G037100 Glyma.17G053600 Glyma.10G279900 Glyma.11G174000 Glyma.15G066100 Glyma.11G216600 Glyma.07G058100 Glyma.07G075800 Glyma.08G008300 Glyma.10G047100 Glyma.05G164000 Glyma.15G119000 Glyma.15G085500
Glyma.08G054900 Glyma.07G019100 Glyma.02G242400 Glyma.19G173600 Glyma.11G089300 Glyma.09G180900 Glyma.07G025200 Glyma.02G231700 Glyma.04G046200 Glyma.02G059400 Glyma.16G032300 Glyma.13G119700 Glyma.02G107700 Glyma.11G015600 Glyma.02G168100 Glyma.19G015500 Glyma.19G256700 Glyma.17G166400 Glyma.14G204300 Glyma.12G021000 Glyma.05G227700 Glyma.12G134900 Glyma.17G126200 Glyma.10G178300 Glyma.15G131500
Glyma.07G000100 Glyma.14G087000 Glyma.02G110400 Glyma.12G120600 Glyma.06G015100 Glyma.04G206700 Glyma.01G097300 Glyma.08G331700 Glyma.05G041400 Glyma.12G234300 Glyma.10G062200 Glyma.10G099200 Glyma.07G158700 Glyma.18G167800 Glyma.17G158400 Glyma.06G262000 Glyma.19G161200 Glyma.U006400 Glyma.07G034500 Glyma.13G153400 Glyma.01G132400 Glyma.17G003500 Glyma.01G117100 Glyma.04G016200 Glyma.17G066000
Glyma.06G183100 Glyma.02G116800 Glyma.08G246200 Glyma.04G057800 Glyma.05G037400 Glyma.18G007200 Glyma.07G177400 Glyma.14G079600 Glyma.10G145200 Glyma.02G173400 Glyma.13G238800 Glyma.13G081900 Glyma.06G167700 Glyma.09G235700 Glyma.18G078900 Glyma.16G145400 Glyma.19G093000 Glyma.16G052700 Glyma.07G098600 Glyma.02G141400 Glyma.13G317000 Glyma.10G105700 Glyma.20G090800 Glyma.18G062800 Glyma.19G040300
Glyma.17G103600 Glyma.10G072600 Glyma.06G196400 Glyma.12G211200 Glyma.05G102000 Glyma.18G229300 Glyma.14G011400 Glyma.07G145500 Glyma.06G164700 Glyma.03G033000 Glyma.04G162600 Glyma.14G145400 Glyma.14G103800 Glyma.16G136800 Glyma.13G241500 Glyma.01G037500 Glyma.06G314600 Glyma.14G113900 Glyma.14G003400 Glyma.16G074700 Glyma.08G260800 Glyma.18G185700 Glyma.08G172900 Glyma.09G115800 Glyma.08G361300
Glyma.18G062900 Glyma.11G066800

Regulon: Glyma.17G089300 targets
